Glycolysis in Elsinoe ampelina

Class: Carbohydrate degradation. Proteins placed by automatic annotation (unreviewed entries).

Sub-pathway: D-glyceraldehyde 3-phosphate and glycerone phosphate from D-glucose
Step 1 of 4: hexokinase (EC 2.7.1.1); glucokinase (EC 2.7.1.2). Genes: BDZ85DRAFT_305826 (A0A6A6GM19)
  D-glucose + ATP = D-glucose 6-phosphate + ADP + H(+) [RHEA:17825]
  a D-hexose + ATP = a D-hexose 6-phosphate + ADP + H(+) [RHEA:22740]
  D-fructose + ATP = D-fructose 6-phosphate + ADP + H(+) [RHEA:16125]
Step 1 of 4: hexokinase (EC 2.7.1.1). Genes: BDZ85DRAFT_246489 (A0A6A6GRD3)
  a D-hexose + ATP = a D-hexose 6-phosphate + ADP + H(+) [RHEA:22740]
  D-fructose + ATP = D-fructose 6-phosphate + ADP + H(+) [RHEA:16125]
Step 2 of 4: glucose-6-phosphate isomerase (EC 5.3.1.9). Genes: pgi (BDZ85DRAFT_234577, A0A6A6GEX0)
  alpha-D-glucose 6-phosphate = beta-D-fructose 6-phosphate [RHEA:11816]
Step 3 of 4: 6-phosphofructokinase (EC 2.7.1.11). Genes: BDZ85DRAFT_48949 (A0A6A6GL05)
  beta-D-fructose 6-phosphate + ATP = beta-D-fructose 1,6-bisphosphate + ADP + H(+) [RHEA:16109]
Step 4 of 4: fructose-bisphosphate aldolase (EC 4.1.2.13). Genes: BDZ85DRAFT_265986 (A0A6A6G5U7), BDZ85DRAFT_231742 (A0A6A6GJ19)
  beta-D-fructose 1,6-bisphosphate = D-glyceraldehyde 3-phosphate + dihydroxyacetone phosphate [RHEA:14729]

Sub-pathway: D-glyceraldehyde 3-phosphate from glycerone phosphate
Step 1 of 1: triose-phosphate isomerase (EC 5.3.1.1). Genes: BDZ85DRAFT_262293 (A0A6A6GDU2), BDZ85DRAFT_69981 (A0A6A6GIX3)
  D-glyceraldehyde 3-phosphate = dihydroxyacetone phosphate [RHEA:18585]

Sub-pathway: pyruvate from D-glyceraldehyde 3-phosphate
Step 1 of 5: glyceraldehyde-3-phosphate dehydrogenase (phosphorylating) (EC 1.2.1.12); glyceraldehyde-3-phosphate dehydrogenase (NAD(P)(+)) (phosphorylating) (EC 1.2.1.59). Genes: BDZ85DRAFT_265361 (A0A6A6G777)
  D-glyceraldehyde 3-phosphate + phosphate + NAD(+) = (2R)-3-phospho-glyceroyl phosphate + NADH + H(+) [RHEA:10300]
Step 3 of 5: phosphoglycerate mutase (2,3-diphosphoglycerate-dependent) (EC 5.4.2.11); phosphoglycerate mutase (2,3-diphosphoglycerate-independent) (EC 5.4.2.12). Genes: BDZ85DRAFT_269096 (A0A6A6G193)
  (2R)-2-phosphoglycerate = (2R)-3-phosphoglycerate [RHEA:15901]
Step 4 of 5: phosphopyruvate hydratase (EC 4.2.1.11). Genes: BDZ85DRAFT_265488 (A0A6A6G6U7)
  (2R)-2-phosphoglycerate = phosphoenolpyruvate + H2O [RHEA:10164]
Step 5 of 5: pyruvate kinase (EC 2.7.1.40). Genes: BDZ85DRAFT_216689 (A0A6A6GG40)
  pyruvate + ATP = phosphoenolpyruvate + ADP + H(+) [RHEA:18157]

Not placed at a step:
Other members. Genes: BDZ85DRAFT_278409 (A0A6A6GLR5), BDZ85DRAFT_227458 (A0A6A6GNB3)
